Organism: Periophthalmus magnuspinnatus. Proteins placed by automatic annotation (unreviewed entries).

Sub-pathway: D-fructose 6-phosphate from N-acetylneuraminate
Step 4 of 5: N-acetylglucosamine-6-phosphate deacetylase (EC 3.5.1.25). Genes: ENSPMGG00000006838.1 (A0A3B3ZUM0)
  N-acetyl-D-glucosamine 6-phosphate + H2O = D-glucosamine 6-phosphate + acetate [RHEA:22936]

Not placed at a step:
Member: N-acylglucosamine 2-epimerase (EC 5.1.3.8). Genes: ENSPMGG00000004007.1 (A0A3B3ZJQ1)
  an N-acyl-D-glucosamine = an N-acyl-D-mannosamine [RHEA:19033]

Pathway: N-acetylneuraminate degradation (amino-sugar metabolism) in Periophthalmus magnuspinnatus.
